UDP-alpha-D-xylose biosynthesis in Ectocarpus siliculosus

Class: Nucleotide-sugar biosynthesis. Proteins placed by automatic annotation (unreviewed entries).

Sub-pathway: UDP-alpha-D-xylose from UDP-alpha-D-glucuronate
Step 1 of 1: UDP-glucuronate decarboxylase (EC 4.1.1.35). Genes: Esi_0002_0180 (D7FQ60), Esi_0915_0001 (D7G8T6)
  UDP-alpha-D-glucuronate + H(+) = UDP-alpha-D-xylose + CO2 [RHEA:23916]

Not placed at a step:
Other members. Genes: Esi_0946_0002 (D7G944)
